Gluconeogenesis in Gemella haemolysans NCTC10459

Genome GCF_900638055.1 (Bacilli); 2 of 6 orthologous groups present.

- PpsA, Phosphoenolpyruvate synthase/pyruvate phosphate dikinase (COG0574; EC 2.7.9.1;EC 2.7.9.2): EL214_RS06615 (WP_003145431.1, 878 aa)
- FbpC, Fructose-1,6-bisphosphatase (COG3855; EC 3.1.3.11): EL214_RS05850 (WP_003145449.1, 648 aa)
Not found in this genome: PckA (COG1866), PckG (COG1274), Fbp (COG0158), SuhB (COG0483)
